Folate transport and metabolism - Bacillus altitudinis
KEGG pathway balt04981
Organism: Bacillus altitudinis (Prokaryotes > Bacteria > Bacilli > Bacillus)
Genes are placed on KEGG's reference pathway by orthology. The organism may not use every step.
Class: Organismal Systems > Digestive system

[Genes]
- CFN77_11875: 5-formyltetrahydrofolate cyclo-ligase [K01934; EC 6.3.3.2]
- CFN77_10305: type 3 dihydrofolate reductase [K00287; EC 1.5.1.3]
- CFN77_17670: serine hydroxymethyltransferase [K00600; EC 2.1.2.1]
- CFN77_10310: thymidylate synthase [K00560; EC 2.1.1.45]
- CFN77_01460: homocysteine S-methyltransferase [K00547; EC 2.1.1.10]
- metH (CFN77_05480): methionine synthase [K00548; EC 2.1.1.13]
